EMBL GEMs Chryseobacterium zeae DSM 27623: Nucleotide Metabolism
Organism: Chryseobacterium zeae DSM 27623
4 reactions and 4 genes.
The model file names no subsystems; reactions are grouped by the subsystem or pathway that their identifiers have in BiGG, VMH, KEGG or MetaCyc, so a group may be only a fragment of its pathway.

1. Adenylate kinase (Inorganic triphosphate), EC 2.7.4.3
   AMP + Inorganic triphosphate <=> ADP + Diphosphate  (cytosol)
   Genes: WP_074233177.1

2. CMP deaminase, EC 3.5.4.12
   CMP + H+ + H2O => Ammonium + UMP  (cytosol)
   Genes: WP_074236178.1

3. CTP synthase  NH3, EC 6.3.4.2
   ATP + Ammonium + UTP => ADP + CTP + 2 H+ + Phosphate  (cytosol)
   Genes: WP_074233083.1

4. 5-Methylcytosine aminohydrolase, EC 3.5.4.1
   H+ + H2O + 5-Methylcytosine <=> Ammonium + Thymine  (cytosol)
   Genes: WP_074235789.1